One subsystem of EMBL GEMs Psychroflexus gondwanensis ACAM 44, a genome-scale metabolic model of Psychroflexus gondwanensis ACAM 44: 21 reactions and 19 genes.
The model file names no subsystems; reactions are grouped by the subsystem or pathway that their identifiers have in BiGG, VMH, KEGG or MetaCyc, so a group may be only a fragment of its pathway.

reaction | equation | compartment | EC | gene rule | PMID
3-deoxy-D-arabino-heptulosonate 7-phosphate synthetase | D-Erythrose 4-phosphate + H2O + Phosphoenolpyruvate => 2-Dehydro-3-deoxy-D-arabino-heptonate 7-phosphate + Phosphate | cytosol | 2.5.1.54 | WP_003434416.1 or WP_003437035.1 | -
3-dehydroquinate synthase | 2-Dehydro-3-deoxy-D-arabino-heptonate 7-phosphate => 3-Dehydroquinate + Phosphate | cytosol | 4.2.3.4 | WP_003437070.1 | -
3-dehydroquinate dehydratase, irreversible | 3-Dehydroquinate => 3-Dehydroshikimate + H2O | cytosol | 4.2.1.10 | WP_003438296.1 | -
Shikimate dehydrogenase | 3-Dehydroshikimate + H+ + NADPH <=> NADP+ + Shikimate | cytosol | 1.1.1.282 | WP_003437043.1 | -
Shikimate kinase | ATP + Shikimate => ADP + H+ + Shikimate 5-phosphate | cytosol | 2.7.1.71 | WP_003437602.1 | -
3-phosphoshikimate 1-carboxyvinyltransferase | Phosphoenolpyruvate + Shikimate 5-phosphate <=> 5-O-(1-Carboxyvinyl)-3-phosphoshikimate + Phosphate | cytosol | 2.5.1.19 | WP_003437020.1 | -
Chorismate synthase | 5-O-(1-Carboxyvinyl)-3-phosphoshikimate => Chorismate + Phosphate | cytosol | 4.2.3.5 | WP_003438490.1 | -
Anthranilate synthase | Chorismate + L-Glutamine => Anthranilate + L-Glutamate + H+ + Pyruvate | cytosol | 4.1.3.27 | WP_003440693.1 or WP_003440695.1 or (WP_003440693.1 and WP_003440694.1) | -
Anthranilate phosphoribosyltransferase | Anthranilate + 5-Phospho-alpha-D-ribose 1-diphosphate => Diphosphate + N-(5-Phospho-D-ribosyl)anthranilate | cytosol | 2.4.2.18 | WP_003440693.1 or WP_003440695.1 | -
Phosphoribosylanthranilate isomerase (irreversible) | N-(5-Phospho-D-ribosyl)anthranilate => 1-(2-Carboxyphenylamino)-1-deoxy-D-ribulose 5-phosphate | cytosol | 5.3.1.24 | WP_003440698.1 | -
Indole-3-glycerol-phosphate synthase | 1-(2-Carboxyphenylamino)-1-deoxy-D-ribulose 5-phosphate + H+ => C'-(3-Indolyl)-glycerol 3-phosphate + CO2 + H2O | cytosol | 4.1.1.48 | WP_003440696.1 or WP_003440698.1 | -
Tryptophan synthase (indoleglycerol phosphate) | C'-(3-Indolyl)-glycerol 3-phosphate + L-Serine => Glyceraldehyde 3-phosphate + H2O + L-Tryptophan | cytosol | 4.2.1.20 | WP_003440703.1 or (WP_003440700.1 and WP_003440703.1) | -
Tryptophan synthase (indoleglycerol phosphate) | C'-(3-Indolyl)-glycerol 3-phosphate => Glyceraldehyde 3-phosphate + Indole | cytosol | 4.2.1.20 | WP_003440703.1 | -
Tryptophan synthase (indole) | Indole + L-Serine => H2O + L-Tryptophan | cytosol | 4.2.1.20 | WP_003440700.1 | -
Phenylalanine transaminase | 2-Oxoglutarate + L-Phenylalanine <=> L-Glutamate + Phenylpyruvate | cytosol | 2.6.1.9 | WP_003434425.1 or WP_003437650.1 | -
Tyrosine transaminase | 2-Oxoglutarate + L-Tyrosine <=> 3-(4-Hydroxyphenyl)pyruvate + L-Glutamate | cytosol | 2.6.1.1, 2.6.1.5, 2.6.1.57 | WP_003434425.1 or WP_003437650.1 | -
Chorismate mutase | Chorismate => Prephenate | cytosol | 5.4.99.5 | WP_003434416.1 or WP_003434428.1 | -
Prephenate dehydrogenase | NAD+ + Prephenate => 3-(4-Hydroxyphenyl)pyruvate + CO2 + NADH | cytosol | 1.3.1.12 | WP_003434418.1 | -
Prephenate dehydratase | H+ + Prephenate => CO2 + H2O + Phenylpyruvate | cytosol | 4.2.1.91 | WP_003434428.1 | -
Indole 3 pyruvate decarboxylase | H+ + Indolepyruvate <=> CO2 + Indole 3 acetaldehyde | cytosol | 4.1.1.74 | - | -
Indolepyruvate ferredoxin oxidoreductase | CoA + Indolepyruvate + Ferredoxin (oxidized form 4:2) <=> CO2 + H+ + Ferredoxin (reduced form 4:2) + S-2-(indol-3-yl)acetyl-CoA | cytosol | - | - | -

Subsystem: Tyrosine, Tryptophan, and Phenylalanine Metabolism